IMP biosynthesis via de novo pathway in Pedobacter rhizosphaerae

Class: Purine metabolism. Proteins placed by automatic annotation (unreviewed entries).

Sub-pathway: IMP from 5-formamido-1-(5-phospho-D-ribosyl)imidazole-4-carboxamide
Step 1 of 1: IMP cyclohydrolase (EC 3.5.4.10); phosphoribosylaminoimidazolecarboxamide formyltransferase (EC 2.1.2.3). Genes: purH (SAMN04488023_111107, A0A1H9QAL2)
  IMP + H2O = 5-formamido-1-(5-phospho-D-ribosyl)imidazole-4-carboxamide [RHEA:18445]
  (6R)-10-formyltetrahydrofolate + 5-amino-1-(5-phospho-beta-D-ribosyl)imidazole-4-carboxamide = 5-formamido-1-(5-phospho-D-ribosyl)imidazole-4-carboxamide + (6S)-5,6,7,8-tetrahydrofolate [RHEA:22192]

Sub-pathway: N(1)-(5-phospho-D-ribosyl)glycinamide from 5-phospho-alpha-D-ribose 1-diphosphate
Step 2 of 2: phosphoribosylamine--glycine ligase (EC 6.3.4.13). Genes: purD (SAMN04488023_104234, A0A1H9LPR9)
  5-phospho-beta-D-ribosylamine + glycine + ATP = N(1)-(5-phospho-beta-D-ribosyl)glycinamide + ADP + phosphate + H(+) [RHEA:17453]

Sub-pathway: N(2)-formyl-N(1)-(5-phospho-D-ribosyl)glycinamide from N(1)-(5-phospho-D-ribosyl)glycinamide (10-formyl THF route)
Step 1 of 1: phosphoribosylglycinamide formyltransferase 1 (EC 2.1.2.2). Genes: purN (SAMN04488023_111106, A0A1H9QCB1)
  N(1)-(5-phospho-beta-D-ribosyl)glycinamide + (6R)-10-formyltetrahydrofolate = N(2)-formyl-N(1)-(5-phospho-beta-D-ribosyl)glycinamide + (6S)-5,6,7,8-tetrahydrofolate + H(+) [RHEA:15053]

Sub-pathway: 5-amino-1-(5-phospho-D-ribosyl)imidazole from N(2)-formyl-N(1)-(5-phospho-D-ribosyl)glycinamide
Step 1 of 2: phosphoribosylformylglycinamidine synthase (EC 6.3.5.3). Genes: purL (SAMN04488023_14330, A0A1H9VIG7)
  N(2)-formyl-N(1)-(5-phospho-beta-D-ribosyl)glycinamide + L-glutamine + ATP + H2O = 2-formamido-N(1)-(5-O-phospho-beta-D-ribosyl)acetamidine + L-glutamate + ADP + phosphate + H(+) [RHEA:17129]
Step 2 of 2: phosphoribosylformylglycinamidine cyclo-ligase (EC 6.3.3.1). Genes: SAMN04488023_14326 (A0A1H9VI78)
  2-formamido-N(1)-(5-O-phospho-beta-D-ribosyl)acetamidine + ATP = 5-amino-1-(5-phospho-beta-D-ribosyl)imidazole + ADP + phosphate + H(+) [RHEA:23032]

Sub-pathway: 5-amino-1-(5-phospho-D-ribosyl)imidazole-4-carboxylate from 5-amino-1-(5-phospho-D-ribosyl)imidazole (N5-CAIR route)
Step 1 of 2: 5-(carboxyamino)imidazole ribonucleotide synthase (EC 6.3.4.18). Genes: purK (SAMN04488023_10561, A0A1H9M241)
  5-amino-1-(5-phospho-beta-D-ribosyl)imidazole + hydrogencarbonate + ATP = 5-carboxyamino-1-(5-phospho-D-ribosyl)imidazole + ADP + phosphate + 2 H(+) [RHEA:19317]
Step 2 of 2: 5-(carboxyamino)imidazole ribonucleotide mutase (EC 5.4.99.18). Genes: purE (SAMN04488023_10560, A0A1H9M1N9)
  5-carboxyamino-1-(5-phospho-D-ribosyl)imidazole + H(+) = 5-amino-1-(5-phospho-D-ribosyl)imidazole-4-carboxylate [RHEA:13193]

Sub-pathway: 5-amino-1-(5-phospho-D-ribosyl)imidazole-4-carboxamide from 5-amino-1-(5-phospho-D-ribosyl)imidazole-4-carboxylate
Step 1 of 2: phosphoribosylaminoimidazolesuccinocarboxamide synthase (EC 6.3.2.6). Genes: purC (SAMN04488023_11685, A0A1H9S3B5)
  5-amino-1-(5-phospho-D-ribosyl)imidazole-4-carboxylate + L-aspartate + ATP = (2S)-2-[5-amino-1-(5-phospho-beta-D-ribosyl)imidazole-4-carboxamido]succinate + ADP + phosphate + 2 H(+) [RHEA:22628]
Step 2 of 2: adenylosuccinate lyase (EC 4.3.2.2). Genes: SAMN04488023_103176 (A0A1H9KWA0)
  N(6)-(1,2-dicarboxyethyl)-AMP = fumarate + AMP [RHEA:16853]
  (2S)-2-[5-amino-1-(5-phospho-beta-D-ribosyl)imidazole-4-carboxamido]succinate = 5-amino-1-(5-phospho-beta-D-ribosyl)imidazole-4-carboxamide + fumarate [RHEA:23920]

Sub-pathway: formate from 10-formyl-5,6,7,8-tetrahydrofolate
Step 1 of 1: formyltetrahydrofolate deformylase (EC 3.5.1.10). Genes: purU (SAMN04488023_101109, A0A1H9IW81)
  (6R)-10-formyltetrahydrofolate + H2O = (6S)-5,6,7,8-tetrahydrofolate + formate + H(+) [RHEA:19833]
